# Lipid metabolism > lipid trafficking > fatty acid export protein (FAX)

Organism: Triticum dicoccoides
Source: MapMan bin assignment (PLAZA 5.0)

Genes assigned to this bin (7):
TRIDC2BG050910 LOC119331439 LOC119355445 TRIDC3BG055840 LOC119338899 TRIDC3AG049610 LOC119330198

Identifier: 5.8.3
Parent bin: Lipid metabolism > lipid trafficking
